Pyrimidine metabolism in Labilibacter aurantiacus HQYD1
Subsystem of EMBL GEMs Labilibacter aurantiacus HQYD1, a genome-scale metabolic model of Labilibacter aurantiacus HQYD1. It holds 3 reactions and 3 genes.
The model file names no subsystems; reactions are grouped by the subsystem or pathway that their identifiers have in BiGG, VMH, KEGG or MetaCyc, so a group may be only a fragment of its pathway.

1. DCMP deaminase, EC 3.5.4.12
   DCMP + H+ + H2O <=> DUMP + Ammonium  (cytosol)
   Genes: WP_075602732.1

2. ITP:cytidine 5'-phosphotransferase, EC 2.7.1.48
   Cytidine + ITP => CMP + H+ + IDP  (cytosol)
   Genes: WP_075603514.1

3. Uridine kinase (ITP:Uridine), EC 2.7.1.48
   ITP + Uridine => H+ + IDP + UMP  (cytosol)
   Genes: WP_075601752.1 or WP_075603514.1